Thiamine diphosphate biosynthesis in Aspergillus turcosus

Class: Cofactor biosynthesis. Proteins placed by automatic annotation (unreviewed entries).

Sub-pathway: thiamine diphosphate from thiamine
Step 1 of 1: thiamine diphosphokinase (EC 2.7.6.2). Genes: CFD26_105598 (A0A421D4J6)
  thiamine + ATP = thiamine diphosphate + AMP + H(+) [RHEA:11576]

Sub-pathway: thiamine phosphate from 4-amino-2-methyl-5-diphosphomethylpyrimidine and 4-methyl-5-(2-phosphoethyl)-thiazole
Step 1 of 1: thiamine phosphate synthase (EC 2.5.1.3); hydroxyethylthiazole kinase (EC 2.7.1.50). Genes: CFD26_100747 (A0A397I8R5)
  2-(2-carboxy-4-methylthiazol-5-yl)ethyl phosphate + 4-amino-2-methyl-5-(diphosphooxymethyl)pyrimidine + 2 H(+) = thiamine phosphate + CO2 + diphosphate [RHEA:47848]
  2-[(2R,5Z)-2-carboxy-4-methylthiazol-5(2H)-ylidene]ethyl phosphate + 4-amino-2-methyl-5-(diphosphooxymethyl)pyrimidine + 2 H(+) = thiamine phosphate + CO2 + diphosphate [RHEA:47844]
  4-methyl-5-(2-phosphooxyethyl)-thiazole + 4-amino-2-methyl-5-(diphosphooxymethyl)pyrimidine + H(+) = thiamine phosphate + diphosphate [RHEA:22328]
  5-(2-hydroxyethyl)-4-methylthiazole + ATP = 4-methyl-5-(2-phosphooxyethyl)-thiazole + ADP + H(+) [RHEA:24212]

Not placed at a step:
Member. Genes: CFD26_102430 (A0A3R7FR14), NMT1_1 (CFD26_104193, A0A421CX26)
  N(6)-(pyridoxal phosphate)-L-lysyl-[4-amino-5-hydroxymethyl-2-methylpyrimidine phosphate synthase] + L-histidyl-[4-amino-5-hydroxymethyl-2-methylpyrimidine phosphate synthase] + 2 Fe(3+) + 4 H2O = L-lysyl-[4-amino-5-hydroxymethyl-2-methylpyrimidine phosphate synthase] + (2S)-2-amino-5-hydroxy-4-oxopentanoyl-[4-amino-5-hydroxymethyl-2-methylpyrimidine phosphate synthase] + 4-amino-2-methyl-5-(phosphooxymethyl)pyrimidine + 3-oxopropanoate + 2 Fe(2+) + 2 H(+) [RHEA:65756]
